CMP-3-deoxy-D-manno-octulosonate biosynthesis in Thiothrix caldifontis

Class: Nucleotide-sugar biosynthesis. Proteins placed by automatic annotation (unreviewed entries).

Sub-pathway: CMP-3-deoxy-D-manno-octulosonate from 3-deoxy-D-manno-octulosonate and CTP
Step 1 of 1: 3-deoxy-manno-octulosonate cytidylyltransferase (EC 2.7.7.38). Genes: kdsB (SAMN05660964_01969, A0A1H4CJU2)
  3-deoxy-alpha-D-manno-oct-2-ulosonate + CTP = CMP-3-deoxy-beta-D-manno-octulosonate + diphosphate [RHEA:23448]
